Organism: Citrus clementina
Source: MapMan bin assignment (PLAZA 5.0)

Genes assigned to this bin (2):
- LOC18038478 (50S ribosomal protein 5 alpha, chloroplastic)
- LOC18039669 (50S ribosomal protein 5 alpha, chloroplastic)

MapMan bin: Protein biosynthesis > organelle machinery > plastidial ribosome > large ribosomal subunit proteome > component psPSRP5
Identifier: 17.7.2.1.32
Parent bin: Protein biosynthesis > organelle machinery > plastidial ribosome > large ribosomal subunit proteome
